A KEGG organism pathway
Organism: Okeanomitos corallinicola (Prokaryotes > Bacteria > Cyanobacteriota > Okeanomitos)
Derived from the reference map by orthology, which does not show that the pathway is active here.
Only part of this genome's gene assignments is listed here.

[Genes]
- ligA (WJM97_15550): DNA ligase (NAD+) [K01972; EC 6.5.1.2]
- polA (WJM97_08195): DNA polymerase I [K02335; EC 2.7.7.7]
- uvrA (WJM97_19240): excinuclease ABC subunit A [K03701]
- uvrB (WJM97_08270): excinuclease ABC subunit B [K03702]
- uvrC (WJM97_16685): excinuclease ABC subunit C [K03703]
- mfd (WJM97_09790): transcription-repair coupling factor (superfamily II helicase) [K03723; EC 5.6.2.4]

Name of this pathway: Nucleotide excision repair - Okeanomitos corallinicola
KEGG pathway ocf03420
Class: Genetic Information Processing > Replication and repair
